# Coenzyme metabolism > prenylquinone biosynthesis > ubiquinone biosynthesis > C-methyltransferase (COQ5)

Organism: Vanilla planifolia
Source: MapMan bin assignment (PLAZA 5.0)

Genes assigned to this bin (1):
- HPP92_017314

Identifier: 7.8.3.3
Parent bin: Coenzyme metabolism > prenylquinone biosynthesis > ubiquinone biosynthesis
